Chromatin organisation > epigenetic state regulation > RNA-directed DNA methylation (RdDM) pathway > RNA polymerase-IV branch (siRNA generation) > siRNA-recruiting factor *(AGO4/6/8/9)
Solanum tuberosum, MapMan bin assignment (Mercator4 v7, UniTato)

Identifier: 11.5.1.1.5
Parent bin: Chromatin organisation > epigenetic state regulation > RNA-directed DNA methylation (RdDM) pathway > RNA polymerase-IV branch (siRNA generation)

Genes assigned to this bin (4):
Soltu.DM.01G005850, Soltu.DM.03G025140, Soltu.DM.06G028860, Soltu.DM.07G016700
